Valine, leucine and isoleucine biosynthesis - Klebsiella sp. CTHL.F3a
KEGG pathway klc00290
Organism: Klebsiella sp. CTHL.F3a (Prokaryotes > Bacteria > Enterobacteria > Klebsiella)
Genes are placed on KEGG's reference pathway by orthology. The organism may not use every step.
Class: Metabolism > Amino acid metabolism

Valine/isoleucine biosynthesis, pyruvate => valine / 2-oxobutanoate => isoleucine (module M00019, complete in this genome):
(1) Pyruvate => (S)-2-Acetolactate. (S)-2-Acetolactate + CO2 <=> 2 Pyruvate (R00226, EC 2.2.1.6). Catalysed by acetolactate synthase I/II/III large subunit: ilvB (K7H21_00180), K7H21_04030, alsS (K7H21_11950), ilvI (K7H21_23530), ilvG (K7H21_27095); acetolactate synthase I/III small subunit: ilvN (K7H21_00185), ilvN (K7H21_23525); acetolactate synthase II small subunit: ilvM (K7H21_27090).
(2) (S)-2-Acetolactate <=> 3-Hydroxy-3-methyl-2-oxobutanoic acid (R05071, EC 1.1.1.86). Catalysed by ketol-acid reductoisomerase: ilvC (K7H21_27065).
(3) 3-Hydroxy-3-methyl-2-oxobutanoic acid <=> (R)-2,3-Dihydroxy-3-methylbutanoate. (R)-2,3-Dihydroxy-3-methylbutanoate + NADP+ <=> 3-Hydroxy-3-methyl-2-oxobutanoic acid + NADPH + H+ (R04440, EC 1.1.1.86). Catalysed by ketol-acid reductoisomerase: ilvC.
Alternative to steps 2-3: (S)-2-Acetolactate => (R)-2,3-Dihydroxy-3-methylbutanoate. (R)-2,3-Dihydroxy-3-methylbutanoate + NADP+ <=> (S)-2-Acetolactate + NADPH + H+ (R04439, EC 1.1.1.86). Catalysed by ketol-acid reductoisomerase: ilvC.
(4) (R)-2,3-Dihydroxy-3-methylbutanoate => 3-Methyl-2-oxobutanoic acid. (R)-2,3-Dihydroxy-3-methylbutanoate <=> 3-Methyl-2-oxobutanoic acid + H2O (R04441, EC 4.2.1.9). Catalysed by dihydroxy-acid dehydratase: ilvD (K7H21_27080).
(5) 3-Methyl-2-oxobutanoic acid => L-Valine. L-Valine + 2-Oxoglutarate <=> 3-Methyl-2-oxobutanoic acid + L-Glutamate (R01214, EC 2.6.1.42). Catalysed by branched-chain amino acid aminotransferase: K7H21_27085.
(6) New starting compound: 2-Oxobutanoate => (S)-2-Aceto-2-hydroxybutanoate. Pyruvate + 2-Oxobutanoate <=> (S)-2-Aceto-2-hydroxybutanoate + CO2 (R08648, EC 2.2.1.6). Catalysed by acetolactate synthase I/II/III large subunit: ilvB, K7H21_04030, alsS, ilvI, ilvG; acetolactate synthase I/III small subunit: ilvN; acetolactate synthase II small subunit: ilvM.
(7) (S)-2-Aceto-2-hydroxybutanoate <=> (R)-3-Hydroxy-3-methyl-2-oxopentanoate (R05069, EC 1.1.1.86). Catalysed by ketol-acid reductoisomerase: ilvC.
(8) (R)-3-Hydroxy-3-methyl-2-oxopentanoate <=> (R)-2,3-Dihydroxy-3-methylpentanoate. (R)-2,3-Dihydroxy-3-methylpentanoate + NADP+ <=> (R)-3-Hydroxy-3-methyl-2-oxopentanoate + NADPH + H+ (R05068, EC 1.1.1.86). Catalysed by ketol-acid reductoisomerase: ilvC.
(9) (R)-2,3-Dihydroxy-3-methylpentanoate => (S)-3-Methyl-2-oxopentanoic acid. (R)-2,3-Dihydroxy-3-methylpentanoate <=> (S)-3-Methyl-2-oxopentanoic acid + H2O (R05070, EC 4.2.1.9). Catalysed by dihydroxy-acid dehydratase: ilvD.
(10) (S)-3-Methyl-2-oxopentanoic acid => L-Isoleucine. L-Isoleucine + 2-Oxoglutarate <=> (S)-3-Methyl-2-oxopentanoic acid + L-Glutamate (R02199, EC 2.6.1.42). Catalysed by branched-chain amino acid aminotransferase: K7H21_27085.

Leucine biosynthesis, 2-oxoisovalerate => 2-oxoisocaproate (module M00432, complete in this genome):
(1) 3-Methyl-2-oxobutanoic acid + Acetyl-CoA => alpha-Isopropylmalate. alpha-Isopropylmalate + CoA <=> Acetyl-CoA + 3-Methyl-2-oxobutanoic acid + H2O (R01213, EC 2.3.3.13). Catalysed by 2-isopropylmalate synthase: leuA (K7H21_06160), leuA (K7H21_23545).
(2) alpha-Isopropylmalate <=> (2R,3S)-3-Isopropylmalate. alpha-Isopropylmalate <=> 2-Isopropylmaleate + H2O (R03968, EC 4.2.1.33). Catalysed by 3-isopropylmalate/(R)-2-methylmalate dehydratase large subunit: leuC (K7H21_23555); 3-isopropylmalate/(R)-2-methylmalate dehydratase small subunit: leuD (K7H21_23560). Then: (2R,3S)-3-Isopropylmalate <=> 2-Isopropylmaleate + H2O (R04001, EC 4.2.1.33). Catalysed by 3-isopropylmalate/(R)-2-methylmalate dehydratase large subunit: leuC; 3-isopropylmalate/(R)-2-methylmalate dehydratase small subunit: leuD.
(3) (2R,3S)-3-Isopropylmalate => 4-Methyl-2-oxopentanoate. (2R,3S)-3-Isopropylmalate + NAD+ <=> (2S)-2-Isopropyl-3-oxosuccinate + NADH + H+ (R04426, EC 1.1.1.85). Catalysed by 3-isopropylmalate dehydrogenase: leuB (K7H21_23550). Then: 4-Methyl-2-oxopentanoate + CO2 <=> (2S)-2-Isopropyl-3-oxosuccinate (R01652). Non-enzymatic.

Isoleucine biosynthesis, pyruvate => 2-oxobutanoate (module M00535, partly present):
(1) Pyruvate => (R)-2-Methylmalate. Reaction R07399. No gene is listed for this step.
(2) (R)-2-Methylmalate => 2-Methylmaleate. (R)-2-Methylmalate <=> 2-Methylmaleate + H2O (R03896, EC 4.2.1.35). Catalysed by 3-isopropylmalate/(R)-2-methylmalate dehydratase large subunit: leuC; 3-isopropylmalate/(R)-2-methylmalate dehydratase small subunit: leuD.
(3) 2-Methylmaleate => D-erythro-3-Methylmalate. 2-Methylmaleate + H2O <=> D-erythro-3-Methylmalate (R03898, EC 4.2.1.35). Catalysed by 3-isopropylmalate/(R)-2-methylmalate dehydratase large subunit: leuC; 3-isopropylmalate/(R)-2-methylmalate dehydratase small subunit: leuD.
(4) D-erythro-3-Methylmalate => 2-Oxobutanoate. 2-Oxobutanoate + CO2 + NADH + H+ <=> D-erythro-3-Methylmalate + NAD+ (R00994, EC 1.1.1.85). Catalysed by 3-isopropylmalate dehydrogenase: leuB.

Further reactions:
L-Threonine => 2-Oxobutanoate. L-Threonine <=> 2-Oxobutanoate + Ammonia (R00996, EC 4.3.1.19). Catalysed by threonine dehydratase: ilvA (K7H21_27075).
3-Methyl-2-oxobutanoic acid <=> L-Valine. L-Valine + Pyruvate <=> 3-Methyl-2-oxobutanoic acid + L-Alanine (R01215, EC 2.6.1.66). Catalysed by valine--pyruvate aminotransferase: avtA (K7H21_00930); alanine-synthesizing transaminase: alaA (K7H21_08150).
L-Leucine <=> 4-Methyl-2-oxopentanoate. L-Leucine + 2-Oxoglutarate <=> 4-Methyl-2-oxopentanoate + L-Glutamate (R01090, EC 2.6.1.42). Catalysed by branched-chain amino acid aminotransferase: K7H21_27085.

Modules complete in this genome:
Valine/isoleucine biosynthesis, pyruvate => valine / 2-oxobutanoate => isoleucine (M00019)
Isoleucine biosynthesis, threonine => 2-oxobutanoate => isoleucine (M00570)
Leucine biosynthesis, 2-oxoisovalerate => 2-oxoisocaproate (M00432)
